Nucleotide metabolism

Organism: Echinochloa crus-galli
Source: Plant Reactome R-ECG-5655149; GO: nucleotide metabolic process (GO:0009117)

Inferred computationally, by protein orthology, from the curated rice pathway; names of forms and residue numbers follow that pathway's proteins.

Part of: Metabolism and regulation
Sub-pathways:
- PRPP biosynthesis I
- Ureide biosynthesis

Participating genes (sub-pathways included) (27): scaffold122.224, scaffold122.7, scaffold143.340, scaffold151.122, scaffold18.788, scaffold183.65, scaffold2.1087, scaffold25.341, scaffold279.28, scaffold3.942, scaffold31.610, scaffold312.12, scaffold327.61, scaffold33.470, scaffold346.48, scaffold38.458, scaffold41.480, scaffold45.199, scaffold45.437, scaffold48.505, scaffold5.471, scaffold60.439, scaffold65.576, scaffold7.18, scaffold78.377, scaffold89.242, scaffold98.151